Gut microbiome atlas model msp_0862: Exchange and demand reactions
Organism: unclassified Muribaculaceae (metagenomic species pangenome msp_0862)
126 reactions.

Boundary reactions, boundary, both ways: Cl-; Cu2+; Mg; Ca2+; H2O; Fe2+; fe3; L-Alanine; L-Arginine; L-Asparagine; L-Aspartate; L-Cysteine; L-Glutamate; L-Glutamine; L-Histidine; L-Isoleucine; L-Leucine; L-Lysine; L-Methionine; L-Phenylalanine; L-Threonine; L-Tryptophan; L-Tyrosine; L-Valine; Glycine; L-Proline; Mn2+; Co2+; Folate; H+; Zn2+; L-Serine.
Boundary reactions, boundary, closed by default: Sulfate; O2; H2S; Amylotriose; Cytidine; Cytosine; D-Alanine; Deoxyguanosine; Deoxyinosine; Deoxyuridine; D-Serine; Glycerol; GSH; Guanine; Homocysteine; L-Inositol; PPi; XAN; 5'-Deoxyadenosine; Calomide; Cbl; Cys-Gly; Dulcose; Glycolaldehyde; Maltohexaose; Methanol; N-Acetyl-D-glucosamine; Putrescine; Salicin; Sorbitol; Spermidine; Taurine; Thiamin; TRHL; Ursin; Adenine; Nicotinamide; D-Glutamate; N-Acetyl-D-mannosamine; Siroheme; Menaquinone 7; 2-Demethylmenaquinone 8; Menaquinone 8; Ubiquinone-8; ABEE; Neu5Ac; Nicotinamide ribonucleotide; 1,2-Diacyl-sn-glycerol dioctadecanoyl; Oxalate; L-Fucose; Arabinan; Amylose; H2O2; Sulfite.
Boundary reactions, boundary, leaves the system: NH3; Biomass; D-Lactate; Ethanol; Formate; Propionate; CO2; Acetate; Succinate; Acetaldehyde; Choline; Acetoacetate; Fumarate; indol; Isovaleric acid.
Boundary reactions, boundary, enters the system: Nitrite; Phosphate; D-Glucose; Adenosine; AMP; Deoxyadenosine; Deoxycytidine; D-Ribose; Heme; HYXN; Inosine; LACT; L-Arabinose; Maltose; Niacin; Pyridoxal; Riboflavin; Sucrose; Uracil; Uridine; PAN; D-Fructose; L-Rhamnose; beta D-Galactose; Starch.